Histidine metabolism - Bradyrhizobium xenonodulans
KEGG pathway bxn00340
Organism: Bradyrhizobium xenonodulans (Prokaryotes > Bacteria > Alphaproteobacteria > Bradyrhizobium)
The steps and any description are KEGG's general ones. This genome's genes are matched to them by orthology.
Only part of this genome's gene assignments is listed here.
Class: Metabolism > Amino acid metabolism

## Histidine biosynthesis, PRPP => histidine (module M00026, complete in this genome)
1) 5-Phospho-alpha-D-ribose 1-diphosphate <=> 1-(5-Phospho-D-ribosyl)-ATP. 1-(5-Phospho-D-ribosyl)-ATP + Diphosphate <=> ATP + 5-Phospho-alpha-D-ribose 1-diphosphate (R01071, EC 2.4.2.17). Catalysed by ATP phosphoribosyltransferase: hisG (I3J27_30935); ATP phosphoribosyltransferase regulatory subunit: I3J27_30930.
2) 1-(5-Phospho-D-ribosyl)-ATP => Phosphoribosyl-AMP. 1-(5-Phospho-D-ribosyl)-ATP + H2O <=> Phosphoribosyl-AMP + Diphosphate (R04035, EC 3.6.1.31). Catalysed by phosphoribosyl-ATP pyrophosphohydrolase: hisE (I3J27_04330).
3) Phosphoribosyl-AMP => 5-(5-Phospho-D-ribosylaminoformimino)-1-(5-phosphoribosyl)-imidazole-4-carboxamide. Phosphoribosyl-AMP + H2O <=> 5-(5-Phospho-D-ribosylaminoformimino)-1-(5-phosphoribosyl)-imidazole-4-carboxamide (R04037, EC 3.5.4.19). Catalysed by phosphoribosyl-AMP cyclohydrolase: hisI (I3J27_23605).
4) 5-(5-Phospho-D-ribosylaminoformimino)-1-(5-phosphoribosyl)-imidazole-4-carboxamide <=> N-(5'-Phospho-D-1'-ribulosylformimino)-5-amino-1-(5''-phospho-D-ribosyl)-4-imidazolecarboxamide (R04640, EC 5.3.1.16). Catalysed by phosphoribosylformimino-5-aminoimidazole carboxamide ribotide isomerase: hisA (I3J27_00905).
5) N-(5'-Phospho-D-1'-ribulosylformimino)-5-amino-1-(5''-phospho-D-ribosyl)-4-imidazolecarboxamide => D-erythro-1-(Imidazol-4-yl)glycerol 3-phosphate. N-(5'-Phospho-D-1'-ribulosylformimino)-5-amino-1-(5''-phospho-D-ribosyl)-4-imidazolecarboxamide + L-Glutamine <=> D-erythro-1-(Imidazol-4-yl)glycerol 3-phosphate + 1-(5'-Phosphoribosyl)-5-amino-4-imidazolecarboxamide + L-Glutamate (R04558, EC 4.3.2.10). Catalysed by imidazole glycerol-phosphate synthase subunit HisF: hisF (I3J27_00900); imidazole glycerol-phosphate synthase subunit HisH: hisH (I3J27_00910).
6) D-erythro-1-(Imidazol-4-yl)glycerol 3-phosphate => 3-(Imidazol-4-yl)-2-oxopropyl phosphate. D-erythro-1-(Imidazol-4-yl)glycerol 3-phosphate <=> 3-(Imidazol-4-yl)-2-oxopropyl phosphate + H2O (R03457, EC 4.2.1.19). Catalysed by imidazoleglycerol-phosphate dehydratase: hisB (I3J27_00920).
7) 3-(Imidazol-4-yl)-2-oxopropyl phosphate <=> L-Histidinol phosphate. L-Histidinol phosphate + 2-Oxoglutarate <=> 3-(Imidazol-4-yl)-2-oxopropyl phosphate + L-Glutamate (R03243, EC 2.6.1.9). Catalysed by histidinol-phosphate aminotransferase: hisC (I3J27_04730), hisC (I3J27_33075).
8) L-Histidinol phosphate => L-Histidinol. L-Histidinol phosphate + H2O <=> L-Histidinol + Orthophosphate (R03013, EC 3.1.3.15). Catalysed by histidinol-phosphatase: hisN (I3J27_05220).
9) L-Histidinol => L-Histidinal. L-Histidinol + NAD+ <=> L-Histidinal + NADH + H+ (R03012, EC 1.1.1.23). Catalysed by histidinol dehydrogenase: hisD (I3J27_36455).
10) L-Histidinal => L-Histidine. L-Histidinal + H2O + NAD+ <=> L-Histidine + NADH + H+ (R01163, EC 1.1.1.23). Catalysed by histidinol dehydrogenase: hisD.

## Further reactions
* L-Histidine => Urocanate. L-Histidine <=> Urocanate + Ammonia (R01168, EC 4.3.1.3). Catalysed by histidine ammonia-lyase: hutH (I3J27_27220).
* 4-Imidazolone-5-propanoate => N-Formimino-L-glutamate. 4-Imidazolone-5-propanoate + H2O <=> N-Formimino-L-glutamate (R02288, EC 3.5.2.7). Catalysed by imidazolonepropionase: hutI (I3J27_27225).
* L-Glutamate + L-Cysteine => gamma-L-Glutamyl-L-cysteine. ATP + L-Glutamate + L-Cysteine <=> ADP + Orthophosphate + gamma-L-Glutamyl-L-cysteine (R00894, EC 6.3.2.2). Catalysed by glutamate---cysteine ligase: I3J27_03620.
* L-Histidine => Hercynine. L-Histidine + 3 S-Adenosyl-L-methionine + H+ <=> Hercynine + 3 S-Adenosyl-L-homocysteine (R01169, EC 2.1.1.44). Catalysed by L-histidine Nalpha-methyltransferase: egtD (I3J27_24635).
* Imidazole-4-acetaldehyde => Imidazole-4-acetate. Imidazole-4-acetaldehyde + NAD+ + H2O <=> Imidazole-4-acetate + NADH + H+ (R04065, EC 1.2.1.3). Catalysed by aldehyde dehydrogenase (NAD+): I3J27_14920.
* N-Methylhistamine => Methylimidazole acetaldehyde. N-Methylhistamine + H2O + Oxygen <=> Methylimidazole acetaldehyde + Ammonia + Hydrogen peroxide (R04674, EC 1.4.3.4). Catalysed by monoamine oxidase: I3J27_05280.

## Modules complete in this genome
* Histidine biosynthesis, PRPP => histidine (M00026)
